Organism: Vibrio comitans NBRC 102076. Proteins placed by automatic annotation (unreviewed entries).

Sub-pathway: L-glutamate and succinate from L-arginine
Step 2 of 5: N-succinylarginine dihydrolase (EC 3.5.3.23). Genes: astB (VCO01S_12840, A0A4Y3IKV2)
  N(2)-succinyl-L-arginine + 2 H2O + 2 H(+) = N(2)-succinyl-L-ornithine + 2 NH4(+) + CO2 [RHEA:19533]
Step 4 of 5: succinylglutamate-semialdehyde dehydrogenase (EC 1.2.1.71). Genes: astD (VCO01S_26290, A0A4Y3IPY8)
  N-succinyl-L-glutamate 5-semialdehyde + NAD(+) + H2O = N-succinyl-L-glutamate + NADH + 2 H(+) [RHEA:10812]
Step 5 of 5: succinylglutamate desuccinylase (EC 3.5.1.96). Genes: astE (VCO01S_22040, A0A4Y3INE0)
  N-succinyl-L-glutamate + H2O = L-glutamate + succinate [RHEA:15169]

Pathway: L-arginine degradation via AST pathway (amino-acid degradation) in Vibrio comitans NBRC 102076.
